Organism: Carica papaya
Source: MapMan bin assignment (PLAZA 5.0)

Component FtsZ1 (1):
Cpa.g.sc12.232

MapMan bin: Cell cycle organisation > organelle division > plastid division > FtsZ prokaryotic-tubulin filaments
Identifier: 13.6.1.1
Parent bin: Cell cycle organisation > organelle division > plastid division
Child terms with annotated genes: Cell cycle organisation > organelle division > plastid division > FtsZ prokaryotic-tubulin filaments > component FtsZ1 (1)
